Glycerol degradation via glycerol kinase pathway in Rubrimonas cliftonensis

Class: Polyol metabolism. Proteins placed by automatic annotation (unreviewed entries).

Sub-pathway: sn-glycerol 3-phosphate from glycerol
Step 1 of 1: glycerol kinase (EC 2.7.1.30). Genes: glpK (SAMN05444370_103156, A0A1H3YLW5)
  glycerol + ATP = sn-glycerol 3-phosphate + ADP + H(+) [RHEA:21644]
